Photosynthesis > photophosphorylation > chlororespiration > NADH dehydrogenase-like (NDH) complex > assembly and maintenance > Cpn60 chaperonin heterodimer > subunit alpha
Helianthus annuus, MapMan bin assignment (PLAZA 5.0)

Identifier: 1.1.8.1.6.2.1
Parent bin: Photosynthesis > photophosphorylation > chlororespiration > NADH dehydrogenase-like (NDH) complex > assembly and maintenance > Cpn60 chaperonin heterodimer

Genes assigned to this bin (4):
HanXRQChr11g0346241 HanXRQChr09g0259321 HanXRQChr15g0483731 HanXRQChr01g0019141
